A KEGG organism pathway
Organism: Stieleria magnilauensis (Prokaryotes > Bacteria > Planctomycetota > Stieleria)
Genes are placed on KEGG's reference pathway by orthology. The organism may not use every step.
Only part of this genome's gene assignments is listed here.

[Reactions]
1-Hydroxymethylnaphthalene => 1-Naphthaldehyde. 1-Hydroxymethylnaphthalene + NAD+ <=> 1-Naphthaldehyde + NADH + H+ (R06917, EC 1.1.1.1). Catalysed by alcohol dehydrogenase, propanol-preferring: adh_2 (TBK1r_55030).
(2-Naphthyl)methanol => 2-Naphthaldehyde. (2-Naphthyl)methanol + NAD+ <=> 2-Naphthaldehyde + NADH + H+ (R06927, EC 1.1.1.1). Catalysed by alcohol dehydrogenase, propanol-preferring: adh_2.

This pathway is Naphthalene degradation - Stieleria magnilauensis.
KEGG pathway smae00626
Class: Metabolism > Xenobiotics biodegradation and metabolism
